superpathway of L-isoleucine biosynthesis I

Organism: Trifolium pratense
Source: RedcloverCyc enzyme list, placed on PMN pathways by enzyme name (computationally predicted pathway/genome database)

Steps:
[L-aspartate biosynthesis]
1. oxaloacetate + L-glutamate <=> L-aspartate + 2-oxoglutarate (EC 2.6.1.1; ASPAMINOTRANS-RXN)
   enzyme: aspartate transaminase, encoded by TP57577_TGAC_V2_GENE21966, TP57577_TGAC_V2_GENE19597, TP57577_TGAC_V2_GENE2157, TP57577_TGAC_V2_GENE28210, TP57577_TGAC_V2_GENE25308, TP57577_TGAC_V2_GENE38865, TP57577_TGAC_V2_GENE1391, TP57577_TGAC_V2_GENE15154
[L-homoserine biosynthesis]
2. L-aspartate + ATP => L-aspartyl-4-phosphate + ADP (EC 2.7.2.4; ASPARTATEKIN-RXN)
   enzyme: aspartate kinase, encoded by TP57577_TGAC_V2_GENE36674, TP57577_TGAC_V2_GENE30756, TP57577_TGAC_V2_GENE17455, TP57577_TGAC_V2_GENE11916, TP57577_TGAC_V2_GENE17482
3. L-aspartyl-4-phosphate + NADPH + H+ <=> L-aspartate 4-semialdehyde + phosphate + NADP+ (EC 1.2.1.11; ASPARTATE-SEMIALDEHYDE-DEHYDROGENASE-RXN)
   enzyme: aspartate-semialdehyde dehydrogenase, encoded by TP57577_TGAC_V2_GENE19271
4. L-aspartate 4-semialdehyde + NAD(P)H + H+ => L-homoserine + NAD(P)+ (EC 1.1.1.3; HOMOSERDEHYDROG-RXN)
   enzyme: homoserine dehydrogenase, encoded by TP57577_TGAC_V2_GENE19398, TP57577_TGAC_V2_GENE16962, TP57577_TGAC_V2_GENE30756, TP57577_TGAC_V2_GENE20896, TP57577_TGAC_V2_GENE11916
[L-threonine biosynthesis]
5. L-homoserine + ATP => H+ + O-phospho-L-homoserine + ADP (EC 2.7.1.39; HOMOSERKIN-RXN)
   enzyme: homoserine kinase, encoded by TP57577_TGAC_V2_GENE18636, TP57577_TGAC_V2_GENE5084
6. O-phospho-L-homoserine + H2O => phosphate + L-threonine (EC 4.2.3.1; THRESYN-RXN)
   enzyme: threonine synthase, encoded by TP57577_TGAC_V2_GENE6603, TP57577_TGAC_V2_GENE9441, TP57577_TGAC_V2_GENE19000, TP57577_TGAC_V2_GENE32599
[L-isoleucine biosynthesis I (from threonine)]
7. L-threonine => (Z)-2-aminobutenoate + H2O (RXN-15122)
   enzyme: threonine deaminase, encoded by TP57577_TGAC_V2_GENE30344, TP57577_TGAC_V2_GENE21546
8. (Z)-2-aminobutenoate => 2-iminobutanoate (RXN-15121; spontaneous)
9. 2-iminobutanoate + H2O => 2-oxobutanoate + ammonium (EC 3.5.99.10; RXN-15123; spontaneous)
   follows step 7
10. H+ + pyruvate + 2-oxobutanoate => (S)-2-aceto-2-hydroxybutanoate + CO2 (EC 2.2.1.6; ACETOOHBUTSYN-RXN)
   no enzyme is linked to this step in the database
   follows step 7
11. H+ + (S)-2-aceto-2-hydroxybutanoate + NADPH => (R)-2,3-dihydroxy-3-methylpentanoate + NADP+ (EC 1.1.1.86; ACETOOHBUTREDUCTOISOM-RXN)
   no enzyme is linked to this step in the database
12. (R)-2,3-dihydroxy-3-methylpentanoate => (3S)-3-methyl-2-oxopentanoate + H2O (EC 4.2.1.9; DIHYDROXYMETVALDEHYDRAT-RXN)
   no enzyme is linked to this step in the database
13. L-glutamate + (3S)-3-methyl-2-oxopentanoate => L-isoleucine + 2-oxoglutarate (EC 2.6.1.42; BRANCHED-CHAINAMINOTRANSFERILEU-RXN)
   no enzyme is linked to this step in the database

Genes (25): TP57577_TGAC_V2_GENE21966, TP57577_TGAC_V2_GENE19597, TP57577_TGAC_V2_GENE2157, TP57577_TGAC_V2_GENE28210, TP57577_TGAC_V2_GENE25308, TP57577_TGAC_V2_GENE38865, TP57577_TGAC_V2_GENE1391, TP57577_TGAC_V2_GENE15154, TP57577_TGAC_V2_GENE36674, TP57577_TGAC_V2_GENE30756, TP57577_TGAC_V2_GENE17455, TP57577_TGAC_V2_GENE11916, TP57577_TGAC_V2_GENE17482, TP57577_TGAC_V2_GENE19271, TP57577_TGAC_V2_GENE19398, TP57577_TGAC_V2_GENE16962, TP57577_TGAC_V2_GENE20896, TP57577_TGAC_V2_GENE18636, TP57577_TGAC_V2_GENE5084, TP57577_TGAC_V2_GENE6603, TP57577_TGAC_V2_GENE9441, TP57577_TGAC_V2_GENE19000, TP57577_TGAC_V2_GENE32599, TP57577_TGAC_V2_GENE30344, TP57577_TGAC_V2_GENE21546

Identifier: PWY-3001
Pathway class: L-isoleucine Biosynthesis
Sub-pathways: L-isoleucine biosynthesis I (from threonine); L-threonine biosynthesis; L-homoserine biosynthesis; L-aspartate biosynthesis
Linked pathways: oxaloacetate -> TCA cycle I (prokaryotic)
Evidence in the reference record: computational

Summary (from the reference record of this pathway):
In AraCyc: This pathway has been computationally predicted to exist in Arabidopsis thaliana and has been filtered through a preliminary screen of human curation, during which it was assessed, based on various cues found in the literature (e.g.: chemical compounds found in Arabidopsis; mention of pathway/reactions), that the pathway might be relevant in Arabidopsis. Nevertheless, its existence in Arabidopsis requires to be experimentally ascertained. Further curation will ensue to confirm the first pass of validation.
